Glyoxylate and dicarboxylate metabolism in Odoribacter laneus YIT 12061
Subsystem of AGORA2 Odoribacter laneus YIT 12061, a genome-scale metabolic model of Odoribacter laneus YIT 12061, version 2.01. It holds 4 reactions and 5 genes.
Reactions are grouped by the subsystem they have in other AGORA2 strains.

- Carbon dioxide + glycolaldehyde -> proton + 3-hydroxypyruvate in the cytoplasm. Glycoaldehyde:CO2 ligase (EC 4.1.1.40), encoded by g.27487.CDS.832.
- glyoxylate + Water + Nicotinamide adenine dinucleotide -> 2 proton + Nicotinamide adenine dinucleotide - reduced + oxalate(2-) in the cytoplasm. Glyoxylate Oxidase, encoded by g.27487.CDS.362.
- ATP + D-glycerate -> D-Glycerate 2-phosphate + ADP + proton in the cytoplasm. Glycerate Kinase (EC 2.7.1.165, 2.7.1.31), encoded by g.27487.CDS.2378.
- 2-phosphonatoglycolate(3-) + Water -> glycolate + hydrogenphosphate in the cytoplasm. Phosphoglycolate Phosphatase (EC 3.1.3.18), encoded by g.27487.CDS.2038 or g.27487.CDS.195.

Genes: g.27487.CDS.832, g.27487.CDS.362, g.27487.CDS.2378, g.27487.CDS.2038, g.27487.CDS.195